RNA processing > RNA modification > tRNA maturation > A-to-I RNA editing > TAD2-TAD3 tRNA adenosine deaminase complex > component TAD3
Marchantia polymorpha, MapMan bin assignment (MapMan store resource 538)

Identifier: 16.2.4.10.2.2
Parent bin: RNA processing > RNA modification > tRNA maturation > A-to-I RNA editing > TAD2-TAD3 tRNA adenosine deaminase complex

Genes assigned to this bin (1):
- mapoly0019s0003
